Pyridoxal 5'-phosphate biosynthesis in Vallicoccus soli

Class: Cofactor biosynthesis. Proteins placed by automatic annotation (unreviewed entries).

Member: pyridoxal 5'-phosphate synthase (glutamine hydrolyzing) (EC 4.3.3.6). Genes: pdxS (D5H78_05900, A0A3A3ZL42)
  aldehydo-D-ribose 5-phosphate + D-glyceraldehyde 3-phosphate + L-glutamine = pyridoxal 5'-phosphate + L-glutamate + phosphate + 3 H2O + H(+) [RHEA:31507]
Member: pyridoxal 5'-phosphate synthase (glutamine hydrolyzing) (EC 4.3.3.6); glutaminase (EC 3.5.1.2). Genes: pdxT (D5H78_05895, A0A3A3YYD7)
  aldehydo-D-ribose 5-phosphate + D-glyceraldehyde 3-phosphate + L-glutamine = pyridoxal 5'-phosphate + L-glutamate + phosphate + 3 H2O + H(+) [RHEA:31507]
  L-glutamine + H2O = L-glutamate + NH4(+) [RHEA:15889]
